# Nutrient uptake > metal homeostasis > copper > uptake transport > copper transporter (COPT)

Organism: Eucalyptus grandis
Source: MapMan bin assignment (PLAZA 5.0)

Genes assigned to this bin (16):
LOC104433084, Eucgr.J01772, Eucgr.L03350, Eucgr.J01987, LOC104433087, Eucgr.B00068, LOC104422457, Eucgr.K01930, LOC104426409, LOC104422454, LOC104422455, LOC104422453, LOC104438032, LOC104433081, LOC108955596, LOC104422456

Identifier: 25.4.3.2.1
Parent bin: Nutrient uptake > metal homeostasis > copper > uptake transport
